One carbon pool by folate - Virgibacillus halodenitrificans
KEGG pathway vhl00670
Organism: Virgibacillus halodenitrificans (Prokaryotes > Bacteria > Bacilli > Virgibacillus)
The steps and any description are KEGG's general ones. This genome's genes are matched to them by orthology.
Class: Metabolism > Metabolism of cofactors and vitamins

C1-unit interconversion, prokaryotes (module M00140, complete in this genome)
1. Tetrahydrofolate <=> 5,10-Methylenetetrahydrofolate. 5,10-Methylenetetrahydrofolate + Glycine + H2O <=> Tetrahydrofolate + L-Serine (R00945, EC 2.1.2.1). Catalysed by glycine hydroxymethyltransferase: BME96_16830.
2. 5,10-Methylenetetrahydrofolate <=> 5,10-Methenyltetrahydrofolate. 5,10-Methylenetetrahydrofolate + NADP+ <=> 5,10-Methenyltetrahydrofolate + NADPH (R01220, EC 1.5.1.5). Catalysed by methylenetetrahydrofolate dehydrogenase (NADP+) / methenyltetrahydrofolate cyclohydrolase: BME96_09225.
3. 5,10-Methenyltetrahydrofolate <=> 10-Formyltetrahydrofolate. 5,10-Methenyltetrahydrofolate + H2O <=> 10-Formyltetrahydrofolate + H+ (R01655, EC 3.5.4.9). Catalysed by methylenetetrahydrofolate dehydrogenase (NADP+) / methenyltetrahydrofolate cyclohydrolase: BME96_09225.
4. 10-Formyltetrahydrofolate <=> Tetrahydrofolate. Tetrahydrofolate + Formate + ATP <=> ADP + Orthophosphate + 10-Formyltetrahydrofolate (R00943, EC 6.3.4.3). Catalysed by formate--tetrahydrofolate ligase: BME96_09990.

Betaine biosynthesis, choline => betaine (module M00555, complete in this genome)
1. Choline => Betaine aldehyde. Choline + Acceptor <=> Betaine aldehyde + Reduced acceptor (R01025, EC 1.1.99.1). Catalysed by choline dehydrogenase: BME96_18545.
2. Betaine aldehyde => Betaine. Betaine aldehyde + NAD+ + H2O <=> Betaine + NADH + 2 H+ (R02565, EC 1.2.1.8). Catalysed by betaine-aldehyde dehydrogenase: BME96_18540. Alternatively: Betaine aldehyde + NADP+ + H2O <=> Betaine + NADPH + 2 H+ (R02566, EC 1.2.1.8). Catalysed by betaine-aldehyde dehydrogenase: BME96_18540.

Further reactions
* Betaine => N,N-Dimethylglycine. Betaine + L-Homocysteine <=> N,N-Dimethylglycine + L-Methionine (R02821, EC 2.1.1.5). Catalysed by betaine-homocysteine S-methyltransferase: BME96_03820.
* L-Cystathionine => L-Cysteine. L-Cystathionine + H2O <=> L-Cysteine + Ammonia + 2-Oxobutanoate (R01001, EC 4.4.1.1). Catalysed by cystathionine gamma-lyase / homocysteine desulfhydrase: BME96_04135.
* L-Methionine => S-Adenosyl-L-methionine. Orthophosphate + Diphosphate + S-Adenosyl-L-methionine <=> ATP + L-Methionine + H2O (R00177, EC 2.5.1.6). Catalysed by S-adenosylmethionine synthetase: BME96_12095.
* Tetrahydrofolate <=> 5,10-Methylenetetrahydrofolate. [Protein]-S8-aminomethyldihydrolipoyllysine + Tetrahydrofolate <=> Dihydrolipoylprotein + 5,10-Methylenetetrahydrofolate + Ammonia (R04125, EC 2.1.2.10). Catalysed by glycine cleavage system T protein (aminomethyltransferase): BME96_09110.
* 5,10-Methylenetetrahydrofolate <=> Dihydrofolate. dUMP + 5,10-Methylenetetrahydrofolate <=> Dihydrofolate + dTMP (R02101, EC 2.1.1.45). Catalysed by thymidylate synthase: BME96_10005.
* Dihydrofolate <=> Tetrahydrofolate. Tetrahydrofolate + NAD+ <=> Dihydrofolate + NADH + H+ (R00936, EC 1.5.1.3). Catalysed by dihydrofolate reductase: BME96_10010.
* Dihydrofolate <=> Tetrahydrofolate. Tetrahydrofolate + NADP+ <=> Dihydrofolate + NADPH + H+ (R00939, EC 1.5.1.3). Catalysed by dihydrofolate reductase: BME96_10010.
* 5,10-Methenyltetrahydrofolate => Folinic acid. Folinic acid <=> 5,10-Methenyltetrahydrofolate + H2O (R02300, EC 2.1.2.10). Catalysed by glycine cleavage system T protein (aminomethyltransferase): BME96_09110.
* Folinic acid => 5,10-Methenyltetrahydrofolate. ATP + Folinic acid + H+ <=> ADP + Orthophosphate + 5,10-Methenyltetrahydrofolate (R02301, EC 6.3.3.2). Catalysed by 5-formyltetrahydrofolate cyclo-ligase: BME96_08745.
* 5,10-Methenyltetrahydrofolate => Tetrahydrofolate. 5'-Phosphoribosylglycinamide + 5,10-Methenyltetrahydrofolate + H2O <=> 5'-Phosphoribosyl-N-formylglycinamide + Tetrahydrofolate (R04326, EC 2.1.2.2). Catalysed by phosphoribosylglycinamide formyltransferase 1: BME96_02790.
* 10-Formyltetrahydrofolate <=> Tetrahydrofolate. 10-Formyltetrahydrofolate + 5'-Phosphoribosylglycinamide <=> Tetrahydrofolate + 5'-Phosphoribosyl-N-formylglycinamide (R04325, EC 2.1.2.2). Catalysed by phosphoribosylglycinamide formyltransferase 1: BME96_02790.
* 10-Formyltetrahydrofolate <=> Tetrahydrofolate. 10-Formyltetrahydrofolate + 1-(5'-Phosphoribosyl)-5-amino-4-imidazolecarboxamide <=> Tetrahydrofolate + 1-(5'-Phosphoribosyl)-5-formamido-4-imidazolecarboxamide (R04560, EC 2.1.2.3). Catalysed by phosphoribosylaminoimidazolecarboxamide formyltransferase / IMP cyclohydrolase: BME96_02795.
* Folate => Tetrahydrofolate. Tetrahydrofolate + 2 NAD+ <=> Folate + 2 NADH + 2 H+ (R00937, EC 1.5.1.3). Catalysed by dihydrofolate reductase: BME96_10010.
* Folate => Tetrahydrofolate. Tetrahydrofolate + 2 NADP+ <=> Folate + 2 NADPH + 2 H+ (R00940, EC 1.5.1.3). Catalysed by dihydrofolate reductase: BME96_10010.
* Folate <=> Dihydrofolate. Dihydrofolate + NAD+ <=> Folate + NADH + H+ (R02235, EC 1.5.1.3). Catalysed by dihydrofolate reductase: BME96_10010.
* Folate <=> Dihydrofolate. Dihydrofolate + NADP+ <=> Folate + NADPH + H+ (R02236, EC 1.5.1.3). Catalysed by dihydrofolate reductase: BME96_10010.

Other genes on the map
* BME96_09115: glycine dehydrogenase (aminomethyl-transferring) [K00282; EC 1.4.4.2]
* BME96_09120: glycine dehydrogenase (aminomethyl-transferring) [K00283; EC 1.4.4.2]
* BME96_09305: dihydrolipoyl dehydrogenase [K00382; EC 1.8.1.4]
* BME96_11465: dihydrolipoyl dehydrogenase [K00382; EC 1.8.1.4]
* BME96_12720: glycine cleavage system protein H [K02437]

Modules complete in this genome
* Tetrahydrofolate biosynthesis, GTP => THF (M00126)
* C1-unit interconversion, prokaryotes (M00140)
* Betaine biosynthesis, choline => betaine (M00555)
* Glycine cleavage system (M00621)
